# LOC103866850 targets

Organism: Brassica rapa
Source: PlantRegMap

Genes with the motif in their promoter (1486):
LOC103249170 LOC103827508 LOC103827533 LOC103827597 LOC103827615 LOC103827616 LOC103827626 LOC103827769 LOC103827938 LOC103827958 LOC103828023 LOC103828051 LOC103828105 LOC103828113 LOC103828114 LOC103828147 LOC103828148 LOC103828169 LOC103828172 LOC103828188 LOC103828213 LOC103828324 LOC103828391 LOC103828434 LOC103828506
LOC103828538 LOC103828547 LOC103828558 LOC103828565 LOC103828592 LOC103828594 LOC103828665 LOC103828667 LOC103828682 LOC103828722 LOC103828754 LOC103828805 LOC103828837 LOC103828838 LOC103828846 LOC103828868 LOC103828885 LOC103828898 LOC103828930 LOC103828961 LOC103828962 LOC103828964 LOC103829007 LOC103829012 LOC103829023
LOC103829085 LOC103829125 LOC103829151 LOC103829164 LOC103829197 LOC103829223 LOC103829233 LOC103829275 LOC103829334 LOC103829369 LOC103829398 LOC103829402 LOC103829411 LOC103829453 LOC103829455 LOC103829456 LOC103829480 LOC103829483 LOC103829486 LOC103829527 LOC103829537 LOC103829642 LOC103829650 LOC103829718 LOC103829799
LOC103829828 LOC103829841 LOC103829874 LOC103829890 LOC103829903 LOC103829933 LOC103829980 LOC103829981 LOC103829989 LOC103830015 LOC103830064 LOC103830144 LOC103830146 LOC103830147 LOC103830175 LOC103830179 LOC103830211 LOC103830233 LOC103830270 LOC103830281 LOC103830295 LOC103830370 LOC103830387 LOC103830395 LOC103830397
LOC103830398 LOC103830492 LOC103830523 LOC103830566 LOC103830590 LOC103830598 LOC103830618 LOC103830654 LOC103830704 LOC103830713 LOC103830755 LOC103830761 LOC103830808 LOC103830839 LOC103830938 LOC103831000 LOC103831004 LOC103831045 LOC103831046 LOC103831053 LOC103831078 LOC103831113 LOC103831163 LOC103831268 LOC103831314
LOC103831316 LOC103831396 LOC103831542 LOC103831544 LOC103831682 LOC103831683 LOC103831704 LOC103831803 LOC103831866 LOC103831867 LOC103831868 LOC103831909 LOC103831911 LOC103831918 LOC103831950 LOC103831997 LOC103832004 LOC103832013 LOC103832018 LOC103832046 LOC103832051 LOC103832059 LOC103832065 LOC103832090 LOC103832101
LOC103832147 LOC103832170 LOC103832186 LOC103832215 LOC103832228 LOC103832246 LOC103832276 LOC103832287 LOC103832333 LOC103832340 LOC103832342 LOC103832347 LOC103832352 LOC103832353 LOC103832397 LOC103832469 LOC103832563 LOC103832645 LOC103832735 LOC103832766 LOC103832768 LOC103832772 LOC103832804 LOC103832807 LOC103832835
LOC103833109 LOC103833168 LOC103833187 LOC103833304 LOC103833340 LOC103833380 LOC103833412 LOC103833481 LOC103833526 LOC103833540 LOC103833582 LOC103833587 LOC103833590 LOC103833614 LOC103833664 LOC103833667 LOC103833699 LOC103833722 LOC103833731 LOC103833739 LOC103833810 LOC103833851 LOC103833866 LOC103833892 LOC103833897
LOC103833912 LOC103833928 LOC103833936 LOC103833957 LOC103833973 LOC103833987 LOC103833989 LOC103834065 LOC103834093 LOC103834101 LOC103834142 LOC103834156 LOC103834158 LOC103834240 LOC103834253 LOC103834543 LOC103834650 LOC103834680 LOC103834701 LOC103834853 LOC103834918 LOC103834920 LOC103834992 LOC103835057 LOC103835147
LOC103835177 LOC103835186 LOC103835262 LOC103835267 LOC103835288 LOC103835311 LOC103835314 LOC103835351 LOC103835366 LOC103835468 LOC103835471 LOC103835478 LOC103835484 LOC103835511 LOC103835526 LOC103835739 LOC103835740 LOC103835765 LOC103835821 LOC103835831 LOC103835853 LOC103835865 LOC103835971 LOC103835974 LOC103836036
LOC103836037 LOC103836044 LOC103836086 LOC103836159 LOC103836163 LOC103836184 LOC103836234 LOC103836401 LOC103836434 LOC103836454 LOC103836467 LOC103836469 LOC103836494 LOC103836506 LOC103836508 LOC103836526 LOC103836574 LOC103836579 LOC103836609 LOC103836672 LOC103836710 LOC103836739 LOC103836788 LOC103836841 LOC103836865
LOC103836897 LOC103836907 LOC103836910 LOC103836982 LOC103836985 LOC103837016 LOC103837031 LOC103837106 LOC103837142 LOC103837169 LOC103837187 LOC103837227 LOC103837268 LOC103837277 LOC103837369 LOC103837370 LOC103837377 LOC103837485 LOC103837491 LOC103837511 LOC103837585 LOC103837662 LOC103837667 LOC103837669 LOC103837679
LOC103837868 LOC103837871 LOC103837937 LOC103837950 LOC103837972 LOC103838155 LOC103838165 LOC103838200 LOC103838202 LOC103838204 LOC103838210 LOC103838212 LOC103838223 LOC103838262 LOC103838265 LOC103838290 LOC103838305 LOC103838310 LOC103838349 LOC103838351 LOC103838394 LOC103838606 LOC103838608 LOC103838623 LOC103838718
LOC103838719 LOC103838810 LOC103838831 LOC103838847 LOC103838896 LOC103838898 LOC103838952 LOC103838958 LOC103838959 LOC103839009 LOC103839029 LOC103839040 LOC103839055 LOC103839056 LOC103839090 LOC103839174 LOC103839296 LOC103839325 LOC103839449 LOC103839450 LOC103839464 LOC103839511 LOC103839512 LOC103839629 LOC103839680
LOC103839780 LOC103839813 LOC103839925 LOC103839968 LOC103839991 LOC103840132 LOC103840142 LOC103840238 LOC103840392 LOC103840429 LOC103840431 LOC103840433 LOC103840453 LOC103840480 LOC103840482 LOC103840485 LOC103840525 LOC103840571 LOC103840580 LOC103840585 LOC103840631 LOC103840632 LOC103840737 LOC103840760 LOC103840796
LOC103840810 LOC103840811 LOC103840832 LOC103840909 LOC103840922 LOC103840947 LOC103840978 LOC103840980 LOC103841052 LOC103841073 LOC103841075 LOC103841104 LOC103841150 LOC103841233 LOC103841286 LOC103841287 LOC103841323 LOC103841326 LOC103841359 LOC103841394 LOC103841396 LOC103841582 LOC103841641 LOC103841652 LOC103841689
LOC103841699 LOC103841730 LOC103841731 LOC103841732 LOC103841754 LOC103841767 LOC103841818 LOC103841829 LOC103841850 LOC103841933 LOC103841935 LOC103841948 LOC103842045 LOC103842082 LOC103842116 LOC103842117 LOC103842148 LOC103842151 LOC103842175 LOC103842177 LOC103842178 LOC103842224 LOC103842257 LOC103842269 LOC103842304
LOC103842306 LOC103842324 LOC103842355 LOC103842374 LOC103842377 LOC103842450 LOC103842454 LOC103842455 LOC103842477 LOC103842506 LOC103842508 LOC103842562 LOC103842588 LOC103842632 LOC103842676 LOC103842698 LOC103842811 LOC103842822 LOC103842862 LOC103842879 LOC103842896 LOC103842904 LOC103842934 LOC103842980 LOC103842991
LOC103843002 LOC103843054 LOC103843083 LOC103843115 LOC103843180 LOC103843257 LOC103843266 LOC103843270 LOC103843280 LOC103843323 LOC103843354 LOC103843410 LOC103843500 LOC103843515 LOC103843528 LOC103843633 LOC103843649 LOC103843664 LOC103843674 LOC103843691 LOC103843692 LOC103843738 LOC103843816 LOC103843850 LOC103843874
LOC103843890 LOC103843972 LOC103843974 LOC103844014 LOC103844015 LOC103844091 LOC103844092 LOC103844138 LOC103844161 LOC103844164 LOC103844259 LOC103844276 LOC103844323 LOC103844339 LOC103844371 LOC103844378 LOC103844400 LOC103844401 LOC103844411 LOC103844463 LOC103844547 LOC103844555 LOC103844558 LOC103844587 LOC103844595
LOC103844596 LOC103844602 LOC103844603 LOC103844605 LOC103844622 LOC103844642 LOC103844644 LOC103844699 LOC103844730 LOC103844738 LOC103844752 LOC103844756 LOC103844794 LOC103844801 LOC103844851 LOC103844868 LOC103844946 LOC103845003 LOC103845023 LOC103845033 LOC103845041 LOC103845042 LOC103845071 LOC103845106 LOC103845143
LOC103845218 LOC103845221 LOC103845247 LOC103845248 LOC103845271 LOC103845299 LOC103845311 LOC103845332 LOC103845414 LOC103845415 LOC103845416 LOC103845444 LOC103845446 LOC103845474 LOC103845559 LOC103845612 LOC103845623 LOC103845685 LOC103845700 LOC103845782 LOC103845791 LOC103845801 LOC103845804 LOC103845810 LOC103845836
LOC103845855 LOC103845875 LOC103845888 LOC103845893 LOC103845911 LOC103845957 LOC103846011 LOC103846013 LOC103846018 LOC103846080 LOC103846109 LOC103846119 LOC103846160 LOC103846163 LOC103846231 LOC103846293 LOC103846374 LOC103846389 LOC103846395 LOC103846396 LOC103846409 LOC103846428 LOC103846430 LOC103846490 LOC103846511
LOC103846523 LOC103846534 LOC103846579 LOC103846625 LOC103846686 LOC103846756 LOC103846757 LOC103846860 LOC103846909 LOC103846980 LOC103846987 LOC103847008 LOC103847027 LOC103847028 LOC103847030 LOC103847073 LOC103847074 LOC103847119 LOC103847133 LOC103847138 LOC103847175 LOC103847241 LOC103847272 LOC103847273 LOC103847296
LOC103847317 LOC103847360 LOC103847371 LOC103847375 LOC103847398 LOC103847399 LOC103847507 LOC103847541 LOC103847555 LOC103847586 LOC103847670 LOC103847690 LOC103847713 LOC103847749 LOC103847768 LOC103847772 LOC103847773 LOC103847790 LOC103847839 LOC103847916 LOC103847926 LOC103847963 LOC103848108 LOC103848152 LOC103848172
LOC103848180 LOC103848195 LOC103848271 LOC103848292 LOC103848352 LOC103848353 LOC103848354 LOC103848447 LOC103848448 LOC103848500 LOC103848501 LOC103848551 LOC103848569 LOC103848579 LOC103848580 LOC103848644 LOC103848692 LOC103848753 LOC103848816 LOC103848840 LOC103848847 LOC103848859 LOC103848862 LOC103848880 LOC103848893
LOC103848914 LOC103849006 LOC103849031 LOC103849038 LOC103849057 LOC103849062 LOC103849071 LOC103849072 LOC103849078 LOC103849095 LOC103849126 LOC103849162 LOC103849310 LOC103849357 LOC103849359 LOC103849383 LOC103849401 LOC103849417 LOC103849481 LOC103849483 LOC103849484 LOC103849501 LOC103849596 LOC103849615 LOC103849629
LOC103849642 LOC103849684 LOC103849691 LOC103849732 LOC103849775 LOC103849793 LOC103849809 LOC103849827 LOC103849859 LOC103849863 LOC103849953 LOC103850074 LOC103850098 LOC103850137 LOC103850162 LOC103850165 LOC103850180 LOC103850214 LOC103850233 LOC103850236 LOC103850250 LOC103850299 LOC103850347 LOC103850354 LOC103850356
LOC103850406 LOC103850415 LOC103850429 LOC103850466 LOC103850492 LOC103850513 LOC103850572 LOC103850575 LOC103850580 LOC103850593 LOC103850618 LOC103850674 LOC103850716 LOC103850721 LOC103850727 LOC103850744 LOC103850769 LOC103850798 LOC103850799 LOC103850804 LOC103850821 LOC103850828 LOC103850862 LOC103850882 LOC103850909
LOC103850941 LOC103850945 LOC103850953 LOC103850956 LOC103850965 LOC103850975 LOC103850981 LOC103850985 LOC103850998 LOC103851032 LOC103851038 LOC103851050 LOC103851079 LOC103851088 LOC103851114 LOC103851166 LOC103851183 LOC103851184 LOC103851194 LOC103851216 LOC103851220 LOC103851256 LOC103851314 LOC103851319 LOC103851385
LOC103851414 LOC103851522 LOC103851559 LOC103851570 LOC103851571 LOC103851621 LOC103851636 LOC103851798 LOC103851837 LOC103851838 LOC103851953 LOC103851957 LOC103852014 LOC103852146 LOC103852164 LOC103852214 LOC103852255 LOC103852327 LOC103852481 LOC103852495 LOC103852521 LOC103852551 LOC103852670 LOC103852676 LOC103852717
LOC103852784 LOC103852792 LOC103852797 LOC103852806 LOC103852899 LOC103852900 LOC103852949 LOC103853005 LOC103853040 LOC103853068 LOC103853070 LOC103853208 LOC103853245 LOC103853282 LOC103853336 LOC103853425 LOC103853440 LOC103853469 LOC103853474 LOC103853504 LOC103853509 LOC103853551 LOC103853559 LOC103853604 LOC103853681
LOC103853685 LOC103853782 LOC103853830 LOC103853859 LOC103853868 LOC103853871 LOC103853927 LOC103853947 LOC103853973 LOC103854078 LOC103854098 LOC103854110 LOC103854133 LOC103854213 LOC103854243 LOC103854266 LOC103854273 LOC103854349 LOC103854362 LOC103854427 LOC103854517 LOC103854580 LOC103854601 LOC103854661 LOC103854694
LOC103854751 LOC103854824 LOC103854835 LOC103854862 LOC103854863 LOC103854925 LOC103854940 LOC103854965 LOC103854982 LOC103855022 LOC103855115 LOC103855122 LOC103855131 LOC103855135 LOC103855136 LOC103855144 LOC103855172 LOC103855180 LOC103855357 LOC103855392 LOC103855534 LOC103855615 LOC103855617 LOC103855618 LOC103855689
LOC103855691 LOC103855693 LOC103855705 LOC103855710 LOC103855715 LOC103855762 LOC103855791 LOC103855853 LOC103855860 LOC103855867 LOC103855880 LOC103855882 LOC103855932 LOC103855939 LOC103855982 LOC103856003 LOC103856042 LOC103856074 LOC103856148 LOC103856155 LOC103856174 LOC103856229 LOC103856268 LOC103856359 LOC103856377
LOC103856458 LOC103856461 LOC103856496 LOC103856530 LOC103856545 LOC103856586 LOC103856652 LOC103856653 LOC103856689 LOC103856701 LOC103856733 LOC103856784 LOC103856901 LOC103856902 LOC103856943 LOC103856952 LOC103856956 LOC103856966 LOC103856987 LOC103856991 LOC103857059 LOC103857063 LOC103857211 LOC103857221 LOC103857258
LOC103857297 LOC103857310 LOC103857332 LOC103857342 LOC103857384 LOC103857402 LOC103857555 LOC103857686 LOC103857739 LOC103857754 LOC103857776 LOC103857792 LOC103857802 LOC103857823 LOC103857911 LOC103857924 LOC103858002 LOC103858031 LOC103858043 LOC103858050 LOC103858052 LOC103858083 LOC103858115 LOC103858123 LOC103858127
LOC103858142 LOC103858246 LOC103858432 LOC103858470 LOC103858504 LOC103858530 LOC103858645 LOC103858675 LOC103858706 LOC103858760 LOC103858832 LOC103858854 LOC103858885 LOC103858887 LOC103858891 LOC103859044 LOC103859047 LOC103859054 LOC103859078 LOC103859118 LOC103859143 LOC103859180 LOC103859205 LOC103859287 LOC103859288
LOC103859290 LOC103859325 LOC103859360 LOC103859363 LOC103859371 LOC103859388 LOC103859391 LOC103859410 LOC103859443 LOC103859512 LOC103859539 LOC103859543 LOC103859547 LOC103859582 LOC103859609 LOC103859620 LOC103859653 LOC103859683 LOC103859684 LOC103859688 LOC103859699 LOC103859706 LOC103859719 LOC103859728 LOC103859748
LOC103859757 LOC103859760 LOC103859784 LOC103859785 LOC103859802 LOC103859808 LOC103859830 LOC103859864 LOC103859993 LOC103860027 LOC103860044 LOC103860058 LOC103860065 LOC103860084 LOC103860142 LOC103860167 LOC103860244 LOC103860262 LOC103860312 LOC103860324 LOC103860328 LOC103860331 LOC103860337 LOC103860431 LOC103860443
LOC103860475 LOC103860478 LOC103860480 LOC103860572 LOC103860573 LOC103860642 LOC103860714 LOC103860812 LOC103860832 LOC103860910 LOC103860920 LOC103860950 LOC103860999 LOC103861008 LOC103861051 LOC103861056 LOC103861092 LOC103861118 LOC103861247 LOC103861259 LOC103861269 LOC103861281 LOC103861294 LOC103861376 LOC103861410
LOC103861432 LOC103861515 LOC103861518 LOC103861521 LOC103861569 LOC103861622 LOC103861632 LOC103861663 LOC103861747 LOC103861773 LOC103861795 LOC103861927 LOC103862029 LOC103862049 LOC103862122 LOC103862123 LOC103862126 LOC103862248 LOC103862267 LOC103862273 LOC103862295 LOC103862306 LOC103862342 LOC103862412 LOC103862416
LOC103862425 LOC103862436 LOC103862440 LOC103862481 LOC103862536 LOC103862586 LOC103862595 LOC103862645 LOC103862654 LOC103862766 LOC103862768 LOC103862769 LOC103862865 LOC103862879 LOC103862891 LOC103862978 LOC103863026 LOC103863066 LOC103863072 LOC103863092 LOC103863096 LOC103863129 LOC103863165 LOC103863193 LOC103863268
LOC103863309 LOC103863310 LOC103863315 LOC103863369 LOC103863374 LOC103863397 LOC103863405 LOC103863414 LOC103863416 LOC103863418 LOC103863465 LOC103863469 LOC103863495 LOC103863527 LOC103863570 LOC103863604 LOC103863636 LOC103863722 LOC103863757 LOC103863890 LOC103863891 LOC103863913 LOC103863943 LOC103863961 LOC103863993
LOC103863997 LOC103864001 LOC103864005 LOC103864006 LOC103864036 LOC103864083 LOC103864114 LOC103864116 LOC103864129 LOC103864168 LOC103864169 LOC103864186 LOC103864187 LOC103864199 LOC103864244 LOC103864256 LOC103864263 LOC103864305 LOC103864308 LOC103864319 LOC103864327 LOC103864381 LOC103864449 LOC103864462 LOC103864589
LOC103864666 LOC103864688 LOC103864699 LOC103864713 LOC103864743 LOC103864788 LOC103864808 LOC103864862 LOC103864942 LOC103865027 LOC103865050 LOC103865051 LOC103865085 LOC103865151 LOC103865156 LOC103865170 LOC103865210 LOC103865242 LOC103865268 LOC103865282 LOC103865283 LOC103865440 LOC103865453 LOC103865496 LOC103865520
LOC103865567 LOC103865588 LOC103865589 LOC103865658 LOC103865667 LOC103865677 LOC103865678 LOC103865724 LOC103865796 LOC103865810 LOC103865814 LOC103865840 LOC103865941 LOC103865942 LOC103865972 LOC103865981 LOC103865991 LOC103866010 LOC103866031 LOC103866152 LOC103866186 LOC103866190 LOC103866208 LOC103866225 LOC103866280
LOC103866360 LOC103866366 LOC103866370 LOC103866388 LOC103866448 LOC103866451 LOC103866460 LOC103866495 LOC103866504 LOC103866559 LOC103866623 LOC103866669 LOC103866674 LOC103866700 LOC103866724 LOC103866772 LOC103866774 LOC103866828 LOC103866831 LOC103866896 LOC103866930 LOC103866931 LOC103866932 LOC103866953 LOC103866981
LOC103866993 LOC103867038 LOC103867039 LOC103867058 LOC103867060 LOC103867094 LOC103867146 LOC103867148 LOC103867183 LOC103867193 LOC103867244 LOC103867278 LOC103867360 LOC103867376 LOC103867427 LOC103867468 LOC103867521 LOC103867571 LOC103867581 LOC103867632 LOC103867657 LOC103867708 LOC103867715 LOC103867763 LOC103867830
LOC103867877 LOC103867948 LOC103868002 LOC103868152 LOC103868195 LOC103868205 LOC103868237 LOC103868271 LOC103868290 LOC103868364 LOC103868378 LOC103868387 LOC103868404 LOC103868420 LOC103868442 LOC103868560 LOC103868567 LOC103868595 LOC103868701 LOC103868719 LOC103868724 LOC103868731 LOC103868775 LOC103868849 LOC103868868
LOC103868878 LOC103868947 LOC103868951 LOC103868963 LOC103868966 LOC103869034 LOC103869103 LOC103869173 LOC103869200 LOC103869264 LOC103869265 LOC103869268 LOC103869281 LOC103869332 LOC103869339 LOC103869375 LOC103869406 LOC103869421 LOC103869422 LOC103869448 LOC103869481 LOC103869485 LOC103869515 LOC103869612 LOC103869613
LOC103869669 LOC103869694 LOC103869699 LOC103869713 LOC103869731 LOC103869782 LOC103869829 LOC103869925 LOC103869933 LOC103869937 LOC103869961 LOC103869991 LOC103869992 LOC103870000 LOC103870005 LOC103870011 LOC103870015 LOC103870046 LOC103870064 LOC103870083 LOC103870207 LOC103870293 LOC103870295 LOC103870318 LOC103870346
LOC103870376 LOC103870441 LOC103870468 LOC103870491 LOC103870493 LOC103870511 LOC103870530 LOC103870533 LOC103870585 LOC103870605 LOC103870619 LOC103870658 LOC103870671 LOC103870734 LOC103870778 LOC103870806 LOC103870810 LOC103870852 LOC103870856 LOC103870857 LOC103870888 LOC103870895 LOC103870910 LOC103870935 LOC103870950
LOC103871013 LOC103871124 LOC103871139 LOC103871151 LOC103871200 LOC103871222 LOC103871274 LOC103871282 LOC103871341 LOC103871371 LOC103871373 LOC103871398 LOC103871434 LOC103871452 LOC103871453 LOC103871454 LOC103871465 LOC103871481 LOC103871485 LOC103871526 LOC103871562 LOC103871569 LOC103871578 LOC103871591 LOC103871666
LOC103871674 LOC103871730 LOC103871807 LOC103871838 LOC103871868 LOC103871884 LOC103871885 LOC103871886 LOC103871895 LOC103871921 LOC103871996 LOC103871998 LOC103872080 LOC103872088 LOC103872090 LOC103872137 LOC103872176 LOC103872182 LOC103872207 LOC103872275 LOC103872288 LOC103872306 LOC103872404 LOC103872578 LOC103872580
LOC103872690 LOC103872712 LOC103872715 LOC103872745 LOC103872757 LOC103872759 LOC103872760 LOC103872893 LOC103872927 LOC103872931 LOC103873001 LOC103873002 LOC103873006 LOC103873024 LOC103873039 LOC103873046 LOC103873158 LOC103873199 LOC103873205 LOC103873278 LOC103873350 LOC103873351 LOC103873358 LOC103873393 LOC103873398
LOC103873509 LOC103873528 LOC103873639 LOC103873667 LOC103873700 LOC103873710 LOC103873718 LOC103873726 LOC103873784 LOC103873982 LOC103873990 LOC103874041 LOC103874132 LOC103874147 LOC103874163 LOC103874173 LOC103874196 LOC103874198 LOC103874210 LOC103874221 LOC103874297 LOC103874301 LOC103874302 LOC103874303 LOC103874304
LOC103874313 LOC103874314 LOC103874356 LOC103874363 LOC103874369 LOC103874375 LOC103874380 LOC103874438 LOC103874445 LOC103874455 LOC103874487 LOC103874525 LOC103874559 LOC103874637 LOC103874669 LOC103874756 LOC103874819 LOC103874821 LOC103874878 LOC103874889 LOC103874907 LOC103874931 LOC103875025 LOC103875060 LOC103875117
LOC103875129 LOC103875164 LOC103875197 LOC103875231 LOC103875233 LOC103875259 LOC103875260 LOC103875416 LOC103875421 LOC103875439 LOC103875448 LOC103875460 MIR5719 TRNAA-AGC TRNAA-UGC TRNAC-GCA TRNAE-UUC TRNAG-GCC TRNAH-GUG TRNAK-UUU TRNAL-AAG TRNAL-CAG TRNAL-UAG TRNAM-CAU TRNAN-GUU
TRNAP-CGG TRNAQ-CUG TRNAQ-UUG TRNAS-CGA TRNAS-GCU TRNAS-UGA TRNAT-AGU TRNAT-CGU TRNAV-AAC TRNAV-UAC TRNAY-GUA
